# Protein export - Mycobacterium spongiae
KEGG pathway mspg03060
Organism: Mycobacterium spongiae (Prokaryotes > Bacteria > Actinomycetota > Mycobacterium)
The steps and any description are KEGG's general ones. This genome's genes are matched to them by orthology.
Class: Genetic Information Processing > Folding, sorting and degradation

Genes
  secY (F6B93_04510): preprotein translocase subunit SecY [K03076]
  secE (F6B93_04015): preprotein translocase subunit SecE [K03073]
  secG (F6B93_09290): preprotein translocase subunit SecG [K03075]
  secD (F6B93_08770): protein translocase subunit SecD [K03072]
  secF (F6B93_08775): protein translocase subunit SecF [K03074]
  yidC (F6B93_22535): membrane protein insertase YidC [K03217]
  secA (F6B93_05595): preprotein translocase subunit SecA [K03070; EC 7.4.2.8]
  secA2 (F6B93_11145): accessory Sec system translocase SecA2 [K03070; EC 7.4.2.8]
  F6B93_07245: signal recognition particle protein [K03106; EC 3.6.5.4]
  ffs (F6B93_21430): signal recognition particle sRNA small type [K01983]
  ftsY (F6B93_07215): signal recognition particle-docking protein FtsY [K03110]
  F6B93_13550: TRC40/GET3/ArsA family transport-energizing ATPase [K01551; EC 7.3.2.7, 7.3.-.-]
  tatA (F6B93_13170): twin-arginine translocase TatA/TatE family subunit [K03116]
  tatB (F6B93_16865): Sec-independent protein translocase subunit TatB [K03117]
  tatC (F6B93_13165): twin-arginine translocase subunit TatC [K03118]
  lepB (F6B93_07310): signal peptidase I [K03100; EC 3.4.21.89]
  F6B93_09790: signal peptidase II [K03101; EC 3.4.23.36]
